A KEGG organism pathway
Organism: Halorhodospira halophila (Prokaryotes > Bacteria > other Gammaproteobacteria > Halorhodospira)
Genes are placed on KEGG's reference pathway by orthology. The organism may not use every step.

Genes:
* Hhal_1257: transcription-repair coupling factor [K03723; EC 5.6.2.4]
* Hhal_2183: Excinuclease ABC subunit A [K03701]
* Hhal_2246: UvrA family protein [K03701]
* Hhal_0542: Excinuclease ABC subunit B [K03702]
* Hhal_0022: Excinuclease ABC subunit C [K03703]
* Hhal_1708: UvrD/REP helicase [K03657; EC 5.6.2.4]
* Hhal_2424: ATP-dependent DNA helicase UvrD [K03657; EC 5.6.2.4]
* Hhal_2421: DNA polymerase I [K02335; EC 2.7.7.7]
* Hhal_1878: DNA ligase, NAD-dependent [K01972; EC 6.5.1.2]

The pathway described above: Nucleotide excision repair - Halorhodospira halophila
KEGG pathway hha03420
Class: Genetic Information Processing > Replication and repair

Nucleotide excision repair (NER) is a mechanism to recognize and repair bulky DNA damage caused by compounds, environmental carcinogens, and exposure to UV-light. In humans hereditary defects in the NER pathway are linked to at least three diseases: xeroderma pigmentosum (XP), Cockayne syndrome (CS), and trichothiodystrophy (TTD). The repair of damaged DNA involves at least 30 polypeptides within two different sub-pathways of NER known as transcription-coupled repair (TCR-NER) and global genome repair (GGR-NER). TCR refers to the expedited repair of lesions located in the actively transcribed strand of genes by RNA polymerase II (RNAP II). In GGR-NER the first step of damage recognition involves XPC-hHR23B complex together with XPE complex (in prokaryotes, uvrAB complex). The following steps of GGR-NER and TCR-NER are similar.
